ecModel_batch_curated (Yeast-Species-GEMs, ec_Eremothecium_sinecaudum_GEM), a genome-scale metabolic model of Eremothecium sinecaudum: subsystems with one or two reactions

Cell cycle - yeast
- FMN + H2O → phosphate + riboflavin in the extracellular. acid phosphatase (secreted) (EC 3.1.3.2), encoded by PHO11 or PHO3 or PHO12.

Various types of N-glycan biosynthesis
- beta-D-mannosyldiacetylchitobiosyldiphosphodolichol + GDP-alpha-D-mannose → alpha-D-mannosyl-beta-D-mannosyldiacetylchitobiosyldiphosphodolichol + GDP + H+ in the Golgi. alpha 1,2-mannosyltransferase (EC 2.4.1.-), encoded by AW171_hschr42689 or YUR1 or KTR2 or KTR1.
- GDP-alpha-D-mannose + N,N'-diacetylchitobiosyldiphosphodolichol → beta-D-mannosyldiacetylchitobiosyldiphosphodolichol + GDP in the cytoplasm. beta-1,4 mannosyltransferase (EC 2.4.1.142), encoded by ALG1.

Other types of O-glycan biosynthesis
- beta-D-mannosyldiacetylchitobiosyldiphosphodolichol + GDP-alpha-D-mannose → alpha-D-mannosyl-beta-D-mannosyldiacetylchitobiosyldiphosphodolichol + GDP + H+ in the Golgi. alpha 1,2-mannosyltransferase (EC 2.4.1.-), encoded by AW171_hschr42689 or YUR1 or KTR2 or KTR1.
- dolichyl D-mannosyl phosphate → dolichyl phosphate + H+ + mannan in the endoplasmic reticulum. dolichyl-phosphate-mannose--protein mannosyltransferase (EC 2.4.1.109), encoded by (PMT2 and PMT1) or PMT5 or PMT4 or PMT3.

Mannose type O-glycan biosynthesis
- dolichyl D-mannosyl phosphate → dolichyl phosphate + H+ + mannan in the endoplasmic reticulum. dolichyl-phosphate-mannose--protein mannosyltransferase (EC 2.4.1.109), encoded by (PMT2 and PMT1) or PMT5 or PMT4 or PMT3.

Carbapenem biosynthesis
- ATP + L-glutamate → ADP + L-gamma-glutamyl phosphate in the cytoplasm. glutamate 5-kinase (EC 2.7.2.11), encoded by PRO1.
- H+ + L-gamma-glutamyl phosphate + NADPH → L-glutamic 5-semialdehyde + NADP(+) + phosphate in the cytoplasm. glutamate-5-semialdehyde dehydrogenase (EC 1.2.1.41), encoded by PRO2.

Sulfur relay system
- hydrogen peroxide + TRX1 → 2 H2O + TRX1 disulphide in the peroxisome. hydrogen peroxide reductase (thioredoxin) (EC 1.11.1.15), encoded by (TRX2 and AHP1) or (TRX1 and AHP1).

Taurine and hypotaurine metabolism
- H2O + L-glutamate + NAD + 1.1574e-05 prot_A0A0X8HVJ3 → 2-oxoglutarate + ammonium + H+ + NADH in the cytoplasm. glutamate dehydrogenase (NAD) (No1), encoded by GDH2.